Pathway: Ribosome - Serratia nevei
KEGG pathway snev03010
Organism: Serratia nevei (Prokaryotes > Bacteria > Enterobacteria > Serratia)
Derived from the reference map by orthology, which does not show that the pathway is active here.
Class: Genetic Information Processing > Translation

Genes
- rpsA (OI978_24950): 30S ribosomal protein S1 [K02945]
- rpsB (OI978_12450): 30S ribosomal protein S2 [K02967]
- rpsC (OI978_08335): 30S ribosomal protein S3 [K02982]
- rpsD (OI978_08425): 30S ribosomal protein S4 [K02986]
- rpsE (OI978_08390): 30S ribosomal protein S5 [K02988]
- rpsF (OI978_04670): 30S ribosomal protein S6 [K02990]
- rpsG (OI978_08275): 30S ribosomal protein S7 [K02992]
- rpsH (OI978_08375): 30S ribosomal protein S8 [K02994]
- rpsI (OI978_09285): 30S ribosomal protein S9 [K02996]
- rpsJ (OI978_08300): 30S ribosomal protein S10 [K02946]
- rpsK (OI978_08420): 30S ribosomal protein S11 [K02948]
- rpsL (OI978_08270): 30S ribosomal protein S12 [K02950]
- rpsM (OI978_08415): 30S ribosomal protein S13 [K02952]
- rpsN (OI978_08370): 30S ribosomal protein S14 [K02954]
- rpsO (OI978_04425): 30S ribosomal protein S15 [K02956]
- rpsP (OI978_02445): 30S ribosomal protein S16 [K02959]
- rpsQ (OI978_08350): 30S ribosomal protein S17 [K02961]
- rpsR (OI978_04660): 30S ribosomal protein S18 [K02963]
- rpsS (OI978_08325): 30S ribosomal protein S19 [K02965]
- rpsT (OI978_03245): 30S ribosomal protein S20 [K02968]
- rpsU (OI978_09770): 30S ribosomal protein S21 [K02970]
- rplA (OI978_05180): 50S ribosomal protein L1 [K02863]
- rplB (OI978_08320): 50S ribosomal protein L2 [K02886]
- rplC (OI978_08305): 50S ribosomal protein L3 [K02906]
- rplD (OI978_08310): 50S ribosomal protein L4 [K02926]
- rplE (OI978_08365): 50S ribosomal protein L5 [K02931]
- rplF (OI978_08380): 50S ribosomal protein L6 [K02933]
- rplL (OI978_05170): 50S ribosomal protein L7/L12 [K02935]
- rplI (OI978_04655): 50S ribosomal protein L9 [K02939]
- rplJ (OI978_05175): 50S ribosomal protein L10 [K02864]
- rplK (OI978_05185): 50S ribosomal protein L11 [K02867]
- rplM (OI978_09280): 50S ribosomal protein L13 [K02871]
- rplN (OI978_08355): 50S ribosomal protein L14 [K02874]
- rplO (OI978_08400): 50S ribosomal protein L15 [K02876]
- rplP (OI978_08340): 50S ribosomal protein L16 [K02878]
- rplQ (OI978_08435): 50S ribosomal protein L17 [K02879]
- rplR (OI978_08385): 50S ribosomal protein L18 [K02881]
- rplS (OI978_02430): 50S ribosomal protein L19 [K02884]
- rplT (OI978_22385): 50S ribosomal protein L20 [K02887]
- rplU (OI978_04530): 50S ribosomal protein L21 [K02888]
- rplV (OI978_08330): 50S ribosomal protein L22 [K02890]
- rplW (OI978_08315): 50S ribosomal protein L23 [K02892]
- rplX (OI978_08360): 50S ribosomal protein L24 [K02895]
- rplY (OI978_15780): 50S ribosomal protein L25 [K02897]
- rpmA (OI978_04525): 50S ribosomal protein L27 [K02899]
- rpmB (OI978_06875): 50S ribosomal protein L28 [K02902]
- rpmC (OI978_08345): 50S ribosomal protein L29 [K02904]
- rpmD (OI978_08395): 50S ribosomal protein L30 [K02907]
- rpmE (OI978_07155): 50S ribosomal protein L31 [K02909]
- OI978_01290: type B 50S ribosomal protein L31 [K02909]
- rpmF (OI978_23720): 50S ribosomal protein L32 [K02911]
- rpmG (OI978_06880): 50S ribosomal protein L33 [K02913]
- rpmH (OI978_06430): 50S ribosomal protein L34 [K02914]
- rpmI (OI978_22390): 50S ribosomal protein L35 [K02916]
- ykgO (OI978_01295): type B 50S ribosomal protein L36 [K02919]
- rpmJ (OI978_08410): 50S ribosomal protein L36 [K02919]
- rrf (OI978_02340): 5S ribosomal RNA [K01985]
